A KEGG organism pathway
Organism: Nissabacter sp. SGAir0207 (Prokaryotes > Bacteria > Enterobacteria > Nissabacter)
Derived from the reference map by orthology, which does not show that the pathway is active here.

[Reaction sequence 1]
Step 1: D-Glucose 1-phosphate => dTDP-glucose. dTTP + D-Glucose 1-phosphate <=> Diphosphate + dTDP-glucose (R02328, EC 2.7.7.24). Catalysed by glucose-1-phosphate thymidylyltransferase: rfbA (C1N62_16575), rfbA (C1N62_06390).
Step 2: dTDP-glucose => dTDP-4-oxo-6-deoxy-D-glucose. dTDP-glucose <=> dTDP-4-oxo-6-deoxy-D-glucose + H2O (R06513, EC 4.2.1.46). Catalysed by dTDP-glucose 4,6-dehydratase: C1N62_06395.
Step 3: dTDP-4-oxo-6-deoxy-D-glucose <=> dTDP-4-dehydro-beta-L-rhamnose (R06514, EC 5.1.3.13). Catalysed by dTDP-4-dehydrorhamnose 3,5-epimerase: rfbC (C1N62_06400).
Step 4: dTDP-4-dehydro-beta-L-rhamnose => dTDP-L-rhamnose. dTDP-L-rhamnose + NADP+ <=> dTDP-4-dehydro-beta-L-rhamnose + NADPH + H+ (R02777, EC 1.1.1.133). Catalysed by dTDP-4-dehydrorhamnose reductase: rfbD (C1N62_06405).

[Reaction sequence 2]
Step 1: D-Glucose 1-phosphate => dTDP-glucose. Reaction R02328 (rfbA), as in step 1 of reaction sequence 1.
Step 2: dTDP-glucose => dTDP-4-oxo-6-deoxy-D-glucose. Reaction R06513 (C1N62_06395), as in step 2 of reaction sequence 1.
Step 3: dTDP-4-oxo-6-deoxy-D-glucose => dTDP-4-amino-4,6-dideoxy-D-galactose. dTDP-4-amino-4,6-dideoxy-D-galactose + 2-Oxoglutarate <=> dTDP-4-oxo-6-deoxy-D-glucose + L-Glutamate (R04438, EC 2.6.1.59). Catalysed by dTDP-4-amino-4,6-dideoxygalactose transaminase: C1N62_16565.
Step 4: dTDP-4-amino-4,6-dideoxy-D-galactose => dTDP-4-acetamido-4,6-dideoxy-alpha-D-galactose. Acetyl-CoA + dTDP-4-amino-4,6-dideoxy-D-galactose <=> CoA + dTDP-4-acetamido-4,6-dideoxy-alpha-D-galactose (R10142, EC 2.3.1.210). Catalysed by dTDP-4-amino-4,6-dideoxy-D-galactose acyltransferase: C1N62_16570.

[Reaction sequence 3]
Step 1: UDP-N-acetyl-alpha-D-glucosamine <=> UDP-N-acetyl-D-mannosamine (R00420, EC 5.1.3.14). Catalysed by UDP-N-acetylglucosamine 2-epimerase (non-hydrolysing): C1N62_16585.
Step 2: UDP-N-acetyl-D-mannosamine => UDP-N-acetyl-D-mannosaminouronate. UDP-N-acetyl-D-mannosamine + 2 NAD+ + H2O <=> UDP-N-acetyl-D-mannosaminouronate + 2 NADH + 2 H+ (R03317, EC 1.1.1.336). Catalysed by UDP-N-acetyl-D-mannosaminuronic acid dehydrogenase: C1N62_16580.

[Further reactions]
- UDP-glucose => UDP-glucuronate. UDP-glucose + H2O + 2 NAD+ <=> UDP-glucuronate + 2 NADH + 2 H+ (R00286, EC 1.1.1.22). Catalysed by UDPglucose 6-dehydrogenase: C1N62_09070.
- D-Mannose 1-phosphate <=> GDP-mannose. GTP + D-Mannose 1-phosphate <=> Diphosphate + GDP-mannose (R00885, EC 2.7.7.13). Catalysed by mannose-1-phosphate guanylyltransferase: C1N62_06335.
- D-Glucose 1-phosphate <=> UDP-glucose. UTP + D-Glucose 1-phosphate <=> Diphosphate + UDP-glucose (R00289, EC 2.7.7.9). Catalysed by UTP--glucose-1-phosphate uridylyltransferase: galU (C1N62_09075), galU (C1N62_06350), galU (C1N62_06355), galU (C1N62_06385).
- N-Acetyl-alpha-D-glucosamine 1-phosphate => UDP-N-acetyl-alpha-D-glucosamine. UTP + N-Acetyl-alpha-D-glucosamine 1-phosphate <=> Diphosphate + UDP-N-acetyl-alpha-D-glucosamine (R00416, EC 2.7.7.23). Catalysed by bifunctional UDP-N-acetylglucosamine pyrophosphorylase / glucosamine-1-phosphate N-acetyltransferase: glmU (C1N62_17470).

[Other genes on the map]
- galE (C1N62_06380): UDP-glucose 4-epimerase GalE [K01784; EC 5.1.3.2]
- C1N62_09065: protein CapI [K08679; EC 5.1.3.6]
- C1N62_03020: mannose-6-phosphate isomerase [K01809; EC 5.3.1.8]
- C1N62_08570: mannose-6-phosphate isomerase [K01809; EC 5.3.1.8]
- C1N62_06340: phosphomannomutase CpsG [K01840; EC 5.4.2.8]

The pathway described above: O-Antigen nucleotide sugar biosynthesis - Nissabacter sp. SGAir0207
KEGG pathway nig00541
Class: Metabolism > Glycan biosynthesis and metabolism

[Modules complete in this genome]
- CMP-KDO biosynthesis, ribulose-5P => CMP-KDO (M00063)
- ADP-LDmanHep biosynthesis, sedoheptulose-7P => ADP-LDmanHep (M00064)
- Und-P-alpha-L-Ara4N biosynthesis, UDP-Glc => UDP-L-Ara4FN => Und-P-alpha-L-Ara4N (M00761)
- dTDP-L-Rha biosynthesis, Glc-1P => dTDP-L-Rha (M00793)
- UDP-ManNAcA biosynthesis, UDP-GlcNAc => UDP-ManNAcA (M01014)
- dTDP-D-Fuc4NAc biosynthesis, Glc-1P => dTDP-D-Fuc4NAc (M01025)
